Pathway: Phenylalanine metabolism - Massilia antarctica
KEGG pathway manc00360
Organism: Massilia antarctica (Prokaryotes > Bacteria > Betaproteobacteria > Massilia)
The steps and any description are KEGG's general ones. This genome's genes are matched to them by orthology.
Class: Metabolism > Amino acid metabolism

[Phenylacetate degradation, phenylaxetate => acetyl-CoA/succinyl-CoA (module M00878, partly present)]
(1) Phenylacetic acid => Phenylacetyl-CoA. ATP + Phenylacetic acid + CoA <=> AMP + Diphosphate + Phenylacetyl-CoA (R02539, EC 6.2.1.30). Catalysed by phenylacetate-CoA ligase: paaF (IV454_03635).
(2) Phenylacetyl-CoA => 2-(1,2-Epoxy-1,2-dihydrophenyl)acetyl-CoA. Phenylacetyl-CoA + Oxygen + NADPH + H+ <=> 2-(1,2-Epoxy-1,2-dihydrophenyl)acetyl-CoA + H2O + NADP+ (R09838, EC 1.14.13.149). Catalysed by ring-1,2-phenylacetyl-CoA epoxidase subunit PaaA: paaA (IV454_03675); ring-1,2-phenylacetyl-CoA epoxidase subunit PaaB: paaB (IV454_03670); ring-1,2-phenylacetyl-CoA epoxidase subunit PaaC: paaC (IV454_03665); ring-1,2-phenylacetyl-CoA epoxidase subunit PaaD: paaJ (IV454_03660); ring-1,2-phenylacetyl-CoA epoxidase subunit PaaE: paaK (IV454_03655).
(3) 2-(1,2-Epoxy-1,2-dihydrophenyl)acetyl-CoA <=> 2-Oxepin-2(3H)-ylideneacetyl-CoA (R09837, EC 5.3.3.18). Catalysed by 2-(1,2-epoxy-1,2-dihydrophenyl)acetyl-CoA isomerase: IV454_03650.
(4) 2-Oxepin-2(3H)-ylideneacetyl-CoA => 3-Oxo-5,6-dehydrosuberyl-CoA semialdehyde. 2-Oxepin-2(3H)-ylideneacetyl-CoA + H2O <=> 3-Oxo-5,6-dehydrosuberyl-CoA semialdehyde (R09836, EC 3.3.2.12). Catalysed by oxepin-CoA hydrolase / 3-oxo-5,6-dehydrosuberyl-CoA semialdehyde dehydrogenase: paaZ (IV454_03620).
(5) 3-Oxo-5,6-dehydrosuberyl-CoA semialdehyde => 3-Oxo-5,6-dehydrosuberyl-CoA. 3-Oxo-5,6-dehydrosuberyl-CoA semialdehyde + NADP+ + H2O <=> 3-Oxo-5,6-dehydrosuberyl-CoA + NADPH + H+ (R09820, EC 1.2.1.91). Catalysed by oxepin-CoA hydrolase / 3-oxo-5,6-dehydrosuberyl-CoA semialdehyde dehydrogenase: paaZ.
(6) 3-Oxo-5,6-dehydrosuberyl-CoA => 5-Carboxy-2-pentenoyl-CoA. 3-Oxo-5,6-dehydrosuberyl-CoA + CoA <=> 5-Carboxy-2-pentenoyl-CoA + Acetyl-CoA (R09839, EC 2.3.1.223). Catalysed by 2-(1,2-epoxy-1,2-dihydrophenyl)acetyl-CoA isomerase: IV454_03650.
(7) 5-Carboxy-2-pentenoyl-CoA => (3S)-3-Hydroxyadipyl-CoA. Reaction R06942. No gene is listed for this step.
(8) (3S)-3-Hydroxyadipyl-CoA => 3-Oxoadipyl-CoA. (3S)-3-Hydroxyadipyl-CoA + NAD+ <=> 3-Oxoadipyl-CoA + NADH + H+ (R06941, EC 1.1.1.157). Catalysed by 3-hydroxybutyryl-CoA dehydrogenase: paaC (IV454_03645).
(9) 3-Oxoadipyl-CoA => Succinyl-CoA. Reaction R00829. No gene is listed for this step.

[Further reactions]
- Phenylacetyl-CoA => Phenylacetic acid. Phenylacetyl-CoA + H2O <=> Phenylacetic acid + CoA (R09840, EC 3.1.2.-). Catalysed by acyl-CoA thioesterase: paaI (IV454_03640).
- Phenylpyruvate <=> L-Phenylalanine. L-Phenylalanine + 2-Oxoglutarate <=> Phenylpyruvate + L-Glutamate (R00694, EC 2.6.1.57, 2.6.1.9). Catalysed by histidinol-phosphate aminotransferase: IV454_06920, IV454_16515; aromatic-amino-acid transaminase: IV454_31125.
- D-Phenylalanine => Phenylpyruvate. D-Phenylalanine + H2O + Quinone <=> Phenylpyruvate + Ammonia + Hydroquinone (R01374, EC 1.4.5.1). Catalysed by D-amino-acid dehydrogenase: IV454_07290, IV454_12255, IV454_14085, IV454_15295.
- Phenylpyruvate => 2-Hydroxyphenylacetate. Phenylpyruvate + Oxygen <=> 2-Hydroxyphenylacetate + CO2 (R01372, EC 1.13.11.27). Catalysed by 4-hydroxyphenylpyruvate dioxygenase: hppD (IV454_09665).
- 2-Phenylacetamide => Phenylacetic acid. 2-Phenylacetamide + H2O <=> Phenylacetic acid + Ammonia (R02540, EC 3.5.1.4). Catalysed by amidase: IV454_25140.
